Glycerol degradation via glycerol kinase pathway in Aspergillus versicolor CBS 583.65

Class: Polyol metabolism. Proteins placed by automatic annotation (unreviewed entries).

Other members. Genes: ASPVEDRAFT_133176 (A0A1L9PL70), ASPVEDRAFT_84229 (A0A1L9PMJ5)
